Adenosylcobalamin biosynthesis in Streptomyces venezuelae

Class: Cofactor biosynthesis. Proteins placed by automatic annotation (unreviewed entries).

Sub-pathway: cob(II)yrinate a,c-diamide from precorrin-2 (aerobic route)
Step 9 of 10: hydrogenobyrinic acid a,c-diamide synthase (glutamine-hydrolyzing) (EC 6.3.5.9). Genes: cobB (DEJ47_08145, A0A5P2B798)
  hydrogenobyrinate + 2 L-glutamine + 2 ATP + 2 H2O = hydrogenobyrinate a,c-diamide + 2 L-glutamate + 2 ADP + 2 phosphate + 2 H(+) [RHEA:12544]

Sub-pathway: cob(II)yrinate a,c-diamide from sirohydrochlorin (anaerobic route)
Step 6 of 10: cobalt-precorrin-5B (C(1))-methyltransferase (EC 2.1.1.195). Genes: cbiD (DEJ47_29300, A0A5P2BIV6)
  Co-precorrin-5B + S-adenosyl-L-methionine = Co-precorrin-6A + S-adenosyl-L-homocysteine [RHEA:26285]

Sub-pathway: adenosylcobalamin from cob(II)yrinate a,c-diamide
Step 2 of 7: corrinoid adenosyltransferase (EC 2.5.1.17). Genes: DEJ47_26415 (A0A5P2BHC1)
  2 cob(II)yrinate a,c diamide + reduced [electron-transfer flavoprotein] + 2 ATP = 2 adenosylcob(III)yrinate a,c-diamide + 2 triphosphate + oxidized [electron-transfer flavoprotein] + 3 H(+) [RHEA:11528]
  2 cob(II)alamin + reduced [electron-transfer flavoprotein] + 2 ATP = 2 adenosylcob(III)alamin + 2 triphosphate + oxidized [electron-transfer flavoprotein] + 3 H(+) [RHEA:28671]
Step 5 of 7: adenosylcobinamide-phosphate guanylyltransferase (EC 2.7.7.62); adenosylcobinamide kinase (EC 2.7.1.156). Genes: DEJ47_09960 (A0A5P2B8B8)
  adenosylcob(III)inamide phosphate + GTP + H(+) = adenosylcob(III)inamide-GDP + diphosphate [RHEA:22712]
  adenosylcob(III)inamide + ATP = adenosylcob(III)inamide phosphate + ADP + H(+) [RHEA:15769]
  adenosylcob(III)inamide + GTP = adenosylcob(III)inamide phosphate + GDP + H(+) [RHEA:15765]
Step 7 of 7: adenosylcobinamide-GDP ribazoletransferase (EC 2.7.8.26). Genes: cobS (DEJ47_09990, A0A5P2BA14)
  alpha-ribazole + adenosylcob(III)inamide-GDP = adenosylcob(III)alamin + GMP + H(+) [RHEA:16049]
  alpha-ribazole 5'-phosphate + adenosylcob(III)inamide-GDP = adenosylcob(III)alamin 5'-phosphate + GMP + H(+) [RHEA:23560]

Not placed at a step:
Other members. Genes: cbiN (DEJ47_01190, A0A5P2B4K3), cbiM (DEJ47_01195, A0A5P2B5H8), cbiE (DEJ47_06250, A0A5P2B6P2), cobD (DEJ47_08125, A0A5P2B9H0), cobQ (DEJ47_08130, A0A5P2BDL7), DEJ47_29290 (A0A5P2BHR3), DEJ47_29285 (A0A5P2BHV8), DEJ47_29295 (A0A5P2BI05), cobM (DEJ47_29305, A0A5P2BJW0), DEJ47_29310 (A0A5P2BNT0)
